A KEGG organism pathway
Organism: Guillardia theta (Eukaryotes > Protists > other Eukaryota > Cryptomonads)
The steps and any description are KEGG's general ones. This genome's genes are matched to them by orthology.

## Genes
* GUITHDRAFT_159421: hypothetical protein [K03010; EC 2.7.7.6]
* Rpb1 (GUITHDRAFT_104636): Rpb1, RNA polymerase II largest subunit [K03006; EC 2.7.7.6]
* GUITHDRAFT_100722: hypothetical protein [K03011]
* GUITHDRAFT_161305: DNA-directed RNA polymerase II subunit, RPB4 [K03012]
* GUITHDRAFT_106397: DNA-directed RNA polymerase II subunit RPB7 [K03015]
* GUITHDRAFT_175430: RNA polymerase II subunit 9, RPB9 [K03017]
* GUITHDRAFT_156792: hypothetical protein [K03018; EC 2.7.7.6]
* GUITHDRAFT_175429: DNA-directed RNA polymerase subunit [K03020]
* GUITHDRAFT_90183: hypothetical protein [K03027]
* GUITHDRAFT_100012: DNA-directed RNA polymerase III subunit RPC3 [K03023]
* GUITHDRAFT_108781: DNA-directed RNA polymerase III subunit RPC34 [K03025]
* GUITHDRAFT_69285: DNA-directed RNA polymerase III subunit RPC25 [K03022]
* GUITHDRAFT_76969: DNA-directed RNA polymerase III subunit RPC11 [K03019]
* GUITHDRAFT_175431: DNA-directed RNA polymerase I subunit, RPA12 [K03000]
* GUITHDRAFT_104331: hypothetical protein [K03005]
* GUITHDRAFT_163048: hypothetical protein [K03013]
* GUITHDRAFT_71663: hypothetical protein [K03014]
* GUITHDRAFT_73062: hypothetical protein [K03014]
* GUITHDRAFT_62660: DNA-directed RNA polymerases I, II, and III subunit RPABC3 [K03016]
* GUITHDRAFT_75411: hypothetical protein [K03007]
* GUITHDRAFT_88655: hypothetical protein [K03007]

The pathway described above: RNA polymerase - Guillardia theta
KEGG pathway gtt03020
Class: Genetic Information Processing > Transcription
